Pathway: Glutathione metabolism - Lathyrus oleraceus (garden pea)
KEGG pathway psat00480
Organism: Lathyrus oleraceus (garden pea) (Eukaryotes > Plants > Eudicots > Pea family)
Derived from the reference map by orthology, which does not show that the pathway is active here.
Class: Metabolism > Metabolism of other amino acids

Glutathione biosynthesis, glutamate => glutathione (module M00118, complete in this genome)
(1) L-Glutamate => gamma-L-Glutamyl-L-cysteine. ATP + L-Glutamate + L-Cysteine <=> ADP + Orthophosphate + gamma-L-Glutamyl-L-cysteine (R00894, EC 6.3.2.2). Catalysed by glutamate---cysteine ligase: 127105571.
(2) gamma-L-Glutamyl-L-cysteine => Glutathione. ATP + gamma-L-Glutamyl-L-cysteine + Glycine <=> ADP + Orthophosphate + Glutathione (R00497, EC 6.3.2.3). Catalysed by glutathione synthase: 127132329, 127132331.

Further reactions
  gamma-L-Glutamyl-L-cysteine => L-Cysteine + 5-Oxoproline. gamma-L-Glutamyl-L-cysteine <=> 5-Oxoproline + L-Cysteine (R02743, EC 4.3.2.9). Catalysed by gamma-glutamylcyclotransferase, plant: 127095800, 127085181.
  5-Oxoproline => L-Glutamate. ATP + 5-Oxoproline + 2 H2O <=> ADP + Orthophosphate + L-Glutamate (R00251, EC 3.5.2.9). Catalysed by 5-oxoprolinase (ATP-hydrolysing): 127107786.
  NADPH + Glutathione disulfide => NADP+ + Glutathione. 2 Glutathione + NADP+ <=> Glutathione disulfide + NADPH + H+ (R00115, EC 1.8.1.7). Catalysed by glutathione reductase (NADPH): 127091854, 127126680.
  Glutathione => Glutathione disulfide. Hydrogen peroxide + 2 Glutathione <=> Glutathione disulfide + 2 H2O (R00274, EC 1.11.1.9). Catalysed by glutathione peroxidase: 127087873, 127098179, 127126174, 127100435, 127100436, 127101536, 127105564, 127105567.
  Glutathione => Cys-Gly + L-Glutamate. Glutathione + H2O <=> Cys-Gly + L-Glutamate (R00494, EC 3.4.19.13). Catalysed by gamma-glutamyltranspeptidase / glutathione hydrolase / leukotriene-C4 hydrolase: 127118014, 127118071, 127082844.
  Cys-Gly => Glycine + L-Cysteine. Cys-Gly + H2O <=> L-Cysteine + Glycine (R00899, EC 3.4.11.1, 3.4.11.2). Catalysed by leucyl aminopeptidase: 127091077, 127138432; aminopeptidase N: 127105548.
  Glutathione <=> Glutathione disulfide. Dehydroascorbate + 2 Glutathione <=> Glutathione disulfide + Ascorbate (R01108, EC 1.8.5.1). Catalysed by glutathione dehydrogenase/transferase: 127098111, 127126936, 127083802.
  Glutathione + L-Amino acid => (5-L-Glutamyl)-L-amino acid + Cys-Gly. Glutathione + L-Amino acid <=> Cys-Gly + (5-L-Glutamyl)-L-amino acid (R01262, EC 2.3.2.2). Catalysed by gamma-glutamyltranspeptidase / glutathione hydrolase / leukotriene-C4 hydrolase: 127118014, 127118071, 127082844.
  (5-L-Glutamyl)-L-amino acid <=> 5-Oxoproline + L-Amino acid (R03749, EC 4.3.2.9). Catalysed by gamma-glutamylcyclotransferase, plant: 127095800, 127085181.
  RX + Glutathione => R-S-Glutathione. RX + Glutathione <=> Halide + R-S-Glutathione (R03522, EC 2.5.1.18). Catalysed by glutathione S-transferase: 127109916, 127088291, 127091152, 127091153, 127091161, 127117781, 127118324, 127118333, 127091860, 127091899, 127091963, 127119462, 127120643, 127120813, 127075190, 127075436, 127120900, 127120981, 127121062, 127121172, 127121281, 127121373, 127097402, 127097905, 127097906, 127100870, 127100871, 127127538, 127127540, 127127541, 127127542, 127127543, 127127544, 127127545, 127127546, 127127547, 127127548, 127127549, 127129008, 127105012, 127105013, 127105199, 127105583, 127105596, 127084384, 127084385, 127085309, 127085310; glutathione dehydrogenase/transferase: 127098111, 127126936, 127083802.
  R-S-Glutathione => R-S-Cysteinylglycine + L-Glutamate. R-S-Glutathione + H2O <=> R-S-Cysteinylglycine + L-Glutamate (R03916, EC 2.3.2.2). Catalysed by gamma-glutamyltranspeptidase / glutathione hydrolase / leukotriene-C4 hydrolase: 127118014, 127118071, 127082844.
  R-S-Cysteinylglycine => S-Substituted L-cysteine + Glycine. R-S-Cysteinylglycine + H2O <=> S-Substituted L-cysteine + Glycine (R04951, EC 3.4.11.1, 3.4.11.2). Catalysed by leucyl aminopeptidase: 127091077, 127138432; aminopeptidase N: 127105548.
  Glutathione => Glutathione disulfide. 2 Glutathione + ROOH <=> Glutathione disulfide + H2O + ROH (R12578, EC 1.11.1.27). Catalysed by peroxiredoxin 6: 127101286.
  Tryparedoxin => Tryparedoxin disulfide. 2'-Deoxyribonucleoside diphosphate + Tryparedoxin disulfide + H2O <=> Ribonucleoside diphosphate + Tryparedoxin (R08363, EC 1.17.4.1). Catalysed by ribonucleoside-diphosphate reductase subunit M1: 127086811, 127101086; ribonucleoside-diphosphate reductase subunit M2: 127073403, 127128237, 127136415.
  Trypanothione => Trypanothione disulfide. 2'-Deoxyribonucleoside diphosphate + Trypanothione disulfide + H2O <=> Ribonucleoside diphosphate + Trypanothione (R08364, EC 1.17.4.1). Catalysed by ribonucleoside-diphosphate reductase subunit M1: 127086811, 127101086; ribonucleoside-diphosphate reductase subunit M2: 127073403, 127128237, 127136415.
  NADP+ => NADPH. Isocitrate + NADP+ <=> 2-Oxoglutarate + CO2 + NADPH + H+ (R00267, EC 1.1.1.42). Catalysed by isocitrate dehydrogenase: 127118344, 127119283, 127135177.
  NADP+ => NADPH. 6-Phospho-D-gluconate + NADP+ <=> D-Ribulose 5-phosphate + CO2 + NADPH + H+ (R01528, EC 1.1.1.44). Catalysed by 6-phosphogluconate dehydrogenase: 127128448, 127108063.
  NADP+ => NADPH. beta-D-Glucose 6-phosphate + NADP+ <=> D-Glucono-1,5-lactone 6-phosphate + NADPH + H+ (R02736, EC 1.1.1.363, 1.1.1.49). Catalysed by glucose-6-phosphate 1-dehydrogenase: 127123914, 127076446, 127128026, 127128327, 127132479.
  Ascorbate => Dehydroascorbate. Ascorbate + Hydrogen peroxide <=> Dehydroascorbate + 2 H2O (R00644, EC 1.11.1.11). Catalysed by L-ascorbate peroxidase: 127087660, 127120134, 127082822, 127105270, 127107321.
  L-Ornithine => Putrescine. L-Ornithine <=> Putrescine + CO2 (R00670, EC 4.1.1.17). Catalysed by ornithine decarboxylase: 127084161.
  Putrescine => Spermidine. S-Adenosylmethioninamine + Putrescine <=> 5'-Methylthioadenosine + Spermidine (R01920, EC 2.5.1.16). Catalysed by spermidine synthase: 127088071, 127119337, 127075103, 127082151.
  Cadaverine => Aminopropylcadaverine. S-Adenosylmethioninamine + Cadaverine <=> 5'-Methylthioadenosine + Aminopropylcadaverine (R08359, EC 2.5.1.16). Catalysed by spermidine synthase: 127088071, 127119337, 127075103, 127082151.

Modules complete in this genome
  Glutathione biosynthesis, glutamate => glutathione (M00118)
